# Bacterial secretion system - Caldicellulosiruptor kronotskyensis
KEGG pathway ckn03070
Organism: Caldicellulosiruptor kronotskyensis (Prokaryotes > Bacteria > other Bacillota > Caldicellulosiruptor)
Derived from the reference map by orthology, which does not show that the pathway is active here.
Class: Environmental Information Processing > Membrane transport

Gram-negative bacteria secrete a wide range of proteins whose functions include biogenesis of organelles, such as pilli and flagella, nutrient acquisition, virulence, and efflux of drugs and other toxins. Six distinct secretion systems have been shown to mediate protein export through the inner and outer membranes of Gram-negative bacteria. These pathways are highly conserved throughout the Gram-negative bacterial species. In Gram-positive bacteria, secreted proteins are commonly translocated across the single membrane by the Sec pathway or the two-arginine (Tat) pathway.

Genes
- Calkro_2001: protein-export membrane protein SecD [K03072]
- Calkro_2000: protein-export membrane protein SecF [K03074]
- Calkro_1181: preprotein translocase, SecE subunit [K03073]
- Calkro_0522: preprotein translocase, SecG subunit [K03075]
- Calkro_0987: preprotein translocase, SecY subunit [K03076]
- Calkro_2244: preprotein translocase, YajC subunit [K03210]
- Calkro_2580: membrane protein insertase, YidC/Oxa1 family [K03217]
- Calkro_0528: preprotein translocase, SecA subunit [K03070; EC 7.4.2.8]
- Calkro_1526: signal recognition particle-docking protein FtsY [K03110]
- Calkro_1715: signal recognition particle protein [K03106; EC 3.6.5.4]
- Calkro_0654: TRAG family protein [K03205; EC 7.4.2.8]
